Organism: Pan troglodytes

Ligands in cell-cell communication lists:
1. APOE (Apolipoprotein E): listed by ConnectomeDB2025; inferred from the human pair; PMID 11294867
2. CLCF1: listed by ConnectomeDB2025; inferred from the human pair; PMID 26858303

Receptor: SORL1